A KEGG organism pathway
Organism: Sus scrofa (pig) (Eukaryotes > Animals > Mammals > Artiodactyla)
Projected from a reference pathway through KEGG orthologs, so not all of it need apply to this organism.

## Interactions and regulation (reference wiring, genes placed by orthology)
* CRB3 binds PARD6B/PARD6G/PARD6A and PALS1.
* PARD6B/PARD6G/PARD6A binds PALS1 and PRKCI/PRKCZ.
* PRKCI/PRKCZ binds AMOT/AMOTL1/AMOTL2.
* PRKCI/PRKCZ activates PARD3 and LLGL2/LLGL1 by phosphorylation.
* AMOT/AMOTL1/AMOTL2 inhibits ARHGAP17.
* ARHGAP17 inhibits CDC42 and RAC1.
* PARD3 inhibits TIAM1.
* TIAM1 activates RAC1.
* LLGL2/LLGL1 binds DLG1 and SCRIB.
* PALS1 binds MPP4, PATJ and MPDZ.
* PATJ binds AMOT/AMOTL1/AMOTL2.
* MPDZ binds AMOT/AMOTL1/AMOTL2.
* CDC42 activates PARD6B/PARD6G/PARD6A.
* PPP2CB group (PPP2CB, PPP2CA, PPP2R1A, PPP2R1B, PPP2R2C, PPP2R2B, PPP2R2A) inhibits PRKCI/PRKCZ by dephosphorylation.
* NF2 inhibits AMOT/AMOTL1/AMOTL2.
* CLDN7 group (CLDN7, CLDN10, CLDN20, CLDN23, CLDN12, CLDN18, CLDN17, CLDN19, CLDN22, CLDN11, CLDN14, CLDN15, CLDN16, CLDN6, CLDN8, CLDN9, CLDN25, CLDN24, CLDN1, CLDN5, CLDN4, CLDN2, 110258629 [CLDN], 396566 [CLDN]) binds CLDN7 group.
* CLDN7 group binds TJP3, PARD3 and TJP1.
* TJP3 binds PATJ.
* TJP1 binds TJAP1.
* TJAP1 binds the complex of DLG3 + DLG2.
* TJP1 binds CGN and CGNL1.
* CGN activates GATA4.
* CGN inhibits ARHGEF2.
* ARHGEF2 activates RHOA.
* RHOA activates GATA4.
* GATA4 induces expression of CLDN7 group.
* CGNL1 inhibits ARHGEF2.
* OCLN binds OCLN.
* OCLN binds PARD3 and TJP1.
* F11R/JAM2/JAM3 binds F11R/JAM2/JAM3.
* F11R/JAM2/JAM3 binds PARD3 and TJP1.
* POPDC1 binds POPDC1.
* POPDC1 binds TJP1.
* NEDD4/NEDD4L ubiquitinates DLG3.
* MARVELD3 binds MARVELD3.
* MARVELD3 inhibits MAP3K1.
* MAP3K1 activates MAPK10/MAPK9/MAPK8 by phosphorylation.
* MAPK10/MAPK9/MAPK8 activates JUN by phosphorylation.
* JUN induces expression of PCD1B group (PCD1B, CD1E, CD1D, CD1.1).
* TJP1 inhibits YBX3.
* CFTR binds TJP1 and NHERF1.
* NHERF1 binds EZR/RDX/MSN.
* EZR/RDX/MSN binds ACTG1/ACTB.
* HSPA4 inhibits TJP1.
* The complex of CDK4 + SYMPK + YBX3 binds CDK4.
* The complex of CDK4 + SYMPK + YBX3 activates CCND1.
* The complex of CDK4 + SYMPK + YBX3 induces expression of PCNA.
* The complex of CDK4 + SYMPK + YBX3 represses expression of ERBB2 and RUNX1.
* Calcium cation activates MAP3K5.
* MAP3K5 activates MAP2K7.
* MAP2K7 activates MAPK10/MAPK9/MAPK8.
* MAPK10/MAPK9/MAPK8 activates SRC.
* SRC activates TJP1 and OCLN by phosphorylation.
* PRKCE activates EZR/RDX/MSN by phosphorylation.
* TJP1 binds HCLS1/CTTN and VASP.
* CGN binds ARHGEF18.
* ARHGEF18 activates RHOA.
* ARHGEF18 binds PATJ.
* RHOA activates ROCK1/ROCK2.
* ROCK1/ROCK2 activates MYL2.
* HCLS1/CTTN binds ACTR2 group (ACTR2, ACTR3B, ACTR3, ARPC5L, ARPC5, ARPC4, ARPC3, ARPC1A, ARPC1B, ARPC2), ACTG1/ACTB and WHAMM/WAS.
* PPP2CB group inhibits OCLN by dephosphorylation.
* The complex of ACTR2 group + ACTG1/ACTB + WHAMM/WAS binds ACTR2 group.
* PARD3 activates PATJ.
* RAB13 inhibits PRKACB/PRKACA.
* PRKACB/PRKACA activates VASP by phosphorylation.
* IGSF5 binds IGSF5.
* IGSF5 binds MAGI1.
* MAGI1 binds SYNPO and ACTN1/ACTN4.
* ACTN1/ACTN4 binds MICALL2.
* MICALL2 binds RAB8A/RAB8B and RAB13.
* PRKCI/PRKCZ inhibits EPB41L4B by phosphorylation.
* PRKCI/PRKCZ binds PARD6B/PARD6G/PARD6A.
* PRKCI/PRKCZ activates STK11 by phosphorylation.
* EPB41L4B activates ARHGEF18.
* STK11 activates PRKAA1 group (PRKAA1, PRKAA2, PRKAB1, PRKAB2, PRKAG2, PRKAG3, PRKAG1) by phosphorylation.
* STK11 activates ARHGEF18.
* PRKAA1 group indirectly activates MYL2 by phosphorylation.
* MYL2 activates MYH14 group (MYH14, MYH11, MYH10, MYH9, MYL6B, MYL6, MYL9, MRLC2, 733637 [MYL12]).
* ACTG1/ACTB binds SYNPO and ACTN1/ACTN4.
* MARVELD2 binds MARVELD2.
* MARVELD2 binds TJP1 and TUBA1A group (TUBA1A, TUBA4A, TUBA8, TUBAL3, TUBA1B, 100127131 [TUBA], 100155138 [TUBA], 100158003 [TUBA], 100510930 [TUBA]).
* TUBA1A group activates CDC42.
* CDC42 activates WHAMM/WAS.
* WHAMM/WAS binds ACTR2 group and ACTG1/ACTB.
* ACTR2 group binds ACTG1/ACTB.
* TJP1 binds TUBA1A group.
* F11R binds F11R.
* F11R binds AFDN.
* AFDN binds TJP1/TJP2 and RAP1A.
* RAP1A indirectly activates ITGB1.
* TJP1/TJP2 binds RAPGEF2.
* RAPGEF2 activates RAP2C.
* RAP2C inhibits RHOA.
* F11R binds RAPGEF6 and TJP1/TJP2.
* RAPGEF6 activates RAP1A.

## Genes
* PCD1B (100038007): CD1B antigen precursor [K06448]
* CD1E (100038008): T-cell surface glycoprotein CD1e, membrane-associated precursor [K06448]
* CD1D (100124526): antigen-presenting glycoprotein CD1d [K06448]
* 100127131: tubulin alpha-1C chain isoform X2 [K07374]
* F11R (100127138): junctional adhesion molecule A precursor [K06089]
* CLDN7 (100127486): claudin-7 precursor [K06087]
* TUBA1A (100135051): tubulin alpha-1A chain [K07374]
* CDK4 (100144492): cyclin-dependent kinase 4 [K02089; EC 2.7.11.22]
* ARHGEF2 (100145887): rho guanine nucleotide exchange factor 2 [K12791]
* PRKAA1 (100145903): 5'-AMP-activated protein kinase catalytic subunit alpha-1 [K07198; EC 2.7.11.31]
* TUBA4A (100151951): tubulin alpha-4A chain [K07374]
* PARD6B (100151957): partitioning defective 6 homolog beta [K06093]
* PALS1 (100152635): MAGUK p55 subfamily member 5 isoform X1 [K06091]
* EZR (100152815): ezrin [K08007]
* POPDC1 (100153106): blood vessel epicardial substance [K21108]
* MPDZ (100153161): multiple PDZ domain protein isoform X1 [K06095]
* ARPC2 (100153175): actin-related protein 2/3 complex subunit 2 [K05758]
* RAP1A (100153199): ras-related protein Rap-1A isoform X1 [K04353]
* CLDN10 (100153752): claudin-10 precursor [K06087]
* CLDN20 (100153817): claudin-20 precursor [K06087]
* RAB8B (100153972): ras-related protein Rab-8B [K07902]
* WHAMM (100153988): WASP homolog-associated protein with actin, membranes and microtubules [K20479]
* ARPC5L (100154462): actin-related protein 2/3 complex subunit 5-like protein [K05754]
* SRC (100154503): proto-oncogene tyrosine-protein kinase Src isoform X3 [K05704; EC 2.7.10.2]
* ARPC3 (100154518): actin-related protein 2/3 complex subunit 3 [K05756]
* RAB13 (100154707): ras-related protein Rab-13 [K06109]
* 100155138: tubulin alpha-3 chain isoform X2 [K07374]
* ARPC4 (100155875): actin-related protein 2/3 complex subunit 4 [K05755]
* CLDN23 (100156235): claudin-23 [K06087]
* PRKAB1 (100156537): 5'-AMP-activated protein kinase subunit beta-1 [K07199]
* DLG1 (100157729): disks large homolog 1 isoform X14 [K12076]
* MYL9 (100157760): myosin regulatory light polypeptide 9 [K12755]
* PRKAB2 (100157793): 5'-AMP-activated protein kinase subunit beta-2 [K07199]
* CGN (100157963): cingulin [K06102]
* 100158003: LOW QUALITY PROTEIN: tubulin alpha-1D chain [K07374]
* AMOT (100158213): angiomotin isoform X1 [K16819]
* PRKCI (100174945): protein kinase C iota type [K06069; EC 2.7.11.13]
* ACTR2 (100174962): actin-related protein 2 [K17260]
* ARPC1A (100174963): actin-related protein 2/3 complex subunit 1A [K05757]
* ARPC1B (100174964): actin-related protein 2/3 complex subunit 1B [K05757]
* ARPC5 (100174965): actin-related protein 2/3 complex subunit 5 [K05754]
* NHERF1 (100233201): Na(+)/H(+) exchange regulatory cofactor NHE-RF1 [K13365]
* CLDN12 (100294674): claudin-12 [K06087]
* CLDN18 (100294676): claudin-18 precursor [K06087]
* CLDN17 (100294681): claudin-17 [K06087]
* CLDN19 (100294682): claudin-19 [K06087]
* CLDN22 (100294683): claudin-22 [K06087]
* CLDN11 (100302016): claudin-11 [K06087]
* CLDN14 (100302017): claudin-14 [K06087]
* CLDN15 (100302018): claudin-15 [K06087]
* CLDN16 (100302019): claudin-16 [K06087]
* CLDN6 (100302020): claudin-6 [K06087]
* CLDN8 (100302021): claudin-8 [K06087]
* CLDN9 (100302022): claudin-9 [K06087]
* 100510930: tubulin alpha-3 chain isoform X2 [K07374]
* EPB41L4B (100510946): LOW QUALITY PROTEIN: band 4.1-like protein 4B [K21111]
* ARHGEF18 (100511004): rho guanine nucleotide exchange factor 18 isoform X5 [K21066]
* RAB8A (100511006): ras-related protein Rab-8A [K07901]
* CACNA1D (100511102): voltage-dependent L-type calcium channel subunit alpha-1D isoform X14 [K04851]
* MARVELD3 (100511453): MARVEL domain-containing protein 3 isoform 1 [K21099]
* RAP2C (100511975): ras-related protein Rap-2c isoform X1 [K07839]
* PARD3 (100512009): LOW QUALITY PROTEIN: partitioning defective 3 homolog [K04237]
* NEDD4L (100512083): E3 ubiquitin-protein ligase NEDD4-like isoform X1 [K13305; EC 2.3.2.26]
* STK11 (100512213): serine/threonine-protein kinase STK11 isoform X1 [K07298; EC 2.7.11.1]
* SYMPK (100512609): symplekin isoform X1 [K06100]
* RUNX1 (100512633): runt-related transcription factor 1 [K08367]
* TJP2 (100513065): tight junction protein ZO-2 [K06098]
* ACTN1 (100513412): alpha-actinin-1 [K05699]
* AMOTL1 (100513610): angiomotin-like protein 1 isoform X2 [K06104]
* NEDD4 (100514504): E3 ubiquitin-protein ligase NEDD4 isoform X1 [K10591; EC 2.3.2.26]
* AFDN (100514741): afadin isoform X1 [K05702]
* PRKAG2 (100515868): 5'-AMP-activated protein kinase subunit gamma-2 isoform X9 [K07200]
* DLG3 (100516124): disks large homolog 3 isoform X1 [K21098]
* DLG2 (100516384): disks large homolog 2 isoform X8 [K12075]
* MARVELD2 (100516404): MARVEL domain-containing protein 2 [K17291]
* ERBB2 (100516641): receptor tyrosine-protein kinase erbB-2 precursor [K05083; EC 2.7.10.1]
* IGSF5 (100517006): immunoglobulin superfamily member 5 isoform X2 [K06786]
* ACTN4 (100517284): alpha-actinin-4 isoform X1 [K05699]
* RAPGEF2 (100517409): rap guanine nucleotide exchange factor 2 isoform X2 [K08018]
* CRB3 (100517699): protein crumbs homolog 3 [K06090]
* YBX3 (100518125): Y-box-binding protein 3 isoform X1 [K06099]
* TUBA8 (100518253): tubulin alpha-8 chain [K07374]
* CLDN25 (100519437): putative claudin-25 [K06087]
* JAM3 (100520043): junctional adhesion molecule C isoform X1 [K06785]
* MYL6B (100520244): myosin light chain 6B [K12751]
* MAP2K7 (100520418): dual specificity mitogen-activated protein kinase kinase 7 isoform X5 [K04431; EC 2.7.12.2]
* NF2 (100520699): merlin isoform X1 [K16684]
* MAGI1 (100520932): membrane-associated guanylate kinase, WW and PDZ domain-containing protein 1 isoform X23 [K05631]
* RAPGEF6 (100521255): rap guanine nucleotide exchange factor 6 isoform X2 [K08020]
* ARHGAP17 (100521615): rho GTPase-activating protein 17 isoform X1 [K20638]
* MAPK10 (100521736): mitogen-activated protein kinase 10 isoform X3 [K04440; EC 2.7.11.24]
* HCLS1 (100521992): hematopoietic lineage cell-specific protein [K06106]
* PARD6G (100522059): partitioning defective 6 homolog gamma [K06093]
* MICALL2 (100523596): MICAL-like protein 2 isoform X1 [K21068]
* AMOTL2 (100523696): LOW QUALITY PROTEIN: angiomotin-like protein 2 [K06104]
* PATJ (100524203): inaD-like protein isoform X1 [K06092]
* TIAM1 (100524587): T-lymphoma invasion and metastasis-inducing protein 1 [K05731]
* MYH14 (100524748): myosin-14 isoform X1 [K10352]
* HSPA4 (100524853): heat shock 70 kDa protein 4 [K09489]
* PRKCE (100524932): protein kinase C epsilon type isoform X1 [K18050; EC 2.7.11.13]
* PRKCZ (100533200): protein kinase C zeta type [K18952; EC 2.7.11.13]
* CLDN24 (100621121): putative claudin-24 [K06087]
* CGNL1 (100621470): cingulin-like protein 1 isoform X1 [K21110]
* MAP3K5 (100622769): mitogen-activated protein kinase kinase kinase 5 isoform X1 [K04426; EC 2.7.11.25]
* TUBAL3 (100623355): tubulin alpha chain-like 3 [K07374]
* PARD6A (100623575): partitioning defective 6 homolog alpha isoform X1 [K06093]
* PRKACB (100623628): cAMP-dependent protein kinase catalytic subunit beta isoform X1 [K04345; EC 2.7.11.11]
* CLDN1 (100625166): claudin-1 [K06087]
* TJP3 (100626455): tight junction protein ZO-3 isoform X3 [K06097]
* MPP4 (100626771): MAGUK p55 subfamily member 4 isoform X1 [K21109]
* RAC1 (100627149): ras-related C3 botulinum toxin substrate 1 [K04392]
* MYH11 (100627924): LOW QUALITY PROTEIN: myosin-11 [K10352]
* TJP1 (100736682): tight junction protein ZO-1 isoform X10 [K05701]
* TJAP1 (100736996): tight junction-associated protein 1 isoform X1 [K06105]
* PPP2R2C (100737053): protein phosphatase 2, regulatory subunit B, gamma isoform X1 [K04354]
* CTTN (100737993): src substrate cortactin isoform X1 [K06106]
* CCND1 (100738589): G1/S-specific cyclin-D1 [K04503]
* ACTR3B (102159531): actin-related protein 3B isoform X1 [K18584]
* JAM2 (102166598): junctional adhesion molecule B [K06735]
* LLGL2 (110255967): lethal(2) giant larvae protein homolog 2 [K06094]
* LLGL1 (110256128): LOW QUALITY PROTEIN: lethal(2) giant larvae protein homolog 1 [K06094]
* 110258629: claudin-34-like [K06087]
* SYNPO (110259543): LOW QUALITY PROTEIN: synaptopodin [K21112]
* SCRIB (110260417): LOW QUALITY PROTEIN: protein scribble homolog [K16175]
* VASP (110261011): vasodilator-stimulated phosphoprotein isoform X1 [K06274]
* 396566: LOW QUALITY PROTEIN: claudin-1-like [K06087]
* MAPK9 (396609): mitogen-activated protein kinase 9 isoform X4 [K04440; EC 2.7.11.24]
* MAPK8 (396610): mitogen-activated protein kinase 8 isoform X1 [K04440; EC 2.7.11.24]
* MAP3K1 (396617): mitogen-activated protein kinase kinase kinase 1 isoform X1 [K04416; EC 2.7.11.25]
* MYL2 (396690): myosin regulatory light chain 2, ventricular/cardiac muscle isoform [K10351]
* ACTR3 (396738): actin-related protein 3 [K18584]
* CD1.1 (396785): T-cell surface glycoprotein CD1a precursor [K06448]
* MYL6 (396807): myosin light polypeptide 6 [K12751]
* RHOA (396849): transforming protein RhoA [K04513]
* MYH10 (396903): LOW QUALITY PROTEIN: myosin-10 [K10352]
* MYH9 (396904): LOW QUALITY PROTEIN: myosin-9 [K10352]
* JUN (396913): transcription factor AP-1 [K04448]
* CLDN5 (396997): claudin-5 [K06087]
* ITGB1 (397019): integrin beta-1 precursor [K05719]
* PPP2R1A (397088): serine/threonine-protein phosphatase 2A 65 kDa regulatory subunit A alpha isoform [K03456]
* PPP2R2B (397089): serine/threonine-protein phosphatase 2A 55 kDa regulatory subunit B beta isoform [K04354]
* PPP2R2A (397090): serine/threonine-protein phosphatase 2A 55 kDa regulatory subunit B alpha isoform [K04354]
* PPP2CB (397136): serine/threonine-protein phosphatase 2A catalytic subunit beta isoform isoform X1 [K04382; EC 3.1.3.16]
* PRKAG3 (397149): 5'-AMP-activated protein kinase subunit gamma-3 [K07200]
* OCLN (397236): occludin [K06088]
* ROCK2 (397445): rho-associated protein kinase 2 isoform X1 [K17388; EC 2.7.11.39]
* ROCK1 (397447): rho-associated protein kinase 1 [K04514; EC 2.7.11.39]
* PPP2R1B (397470): serine/threonine-protein phosphatase 2A 65 kDa regulatory subunit A beta isoform isoform X3 [K03456]
* PRKAA2 (397504): 5'-AMP-activated protein kinase catalytic subunit alpha-2 [K07198; EC 2.7.11.31]
* GATA4 (397555): transcription factor GATA-4 [K09183]
* PRKACA (397652): cAMP-dependent protein kinase catalytic subunit alpha isoform X1 [K04345; EC 2.7.11.11]
* ACTG1 (397653): actin, cytoplasmic 2 [K05692]
* PPP2CA (397656): serine/threonine-protein phosphatase 2A catalytic subunit alpha isoform [K04382; EC 3.1.3.16]
* CFTR (403154): cystic fibrosis transmembrane conductance regulator [K05031; EC 5.6.1.6]
* ACTB (414396): actin, cytoplasmic 1 [K05692]
* MRLC2 (414399): myosin regulatory light chain 12B [K12757]
* PRKAG1 (414426): 5'-AMP-activated protein kinase subunit gamma-1 [K07200]
* WAS (445527): wiskott-Aldrich syndrome protein [K05747]
* RDX (494457): radixin [K05762]
* MSN (494458): moesin [K05763]
* PCNA (692192): proliferating cell nuclear antigen [K04802]
* CLDN4 (733578): claudin-4 [K06087]
* TUBA1B (733594): tubulin alpha-1B chain [K07374]
* 733637: myosin regulatory light chain 2 protein isoform 1 [K12757]
* CLDN2 (733684): claudin-2 [K06087]
* CDC42 (780428): cell division control protein 42 homolog [K04393]

## Compounds on the reference map, across all species
Calcium cation

The pathway described above: Tight junction - Sus scrofa (pig)
KEGG pathway ssc04530
Class: Cellular Processes > Cellular community - eukaryotes

Tight junctions (TJs) are essential for establishing a selectively permeable barrier to diffusion through the paracellular space between neighboring cells. TJs are composed of at least three types of transmembrane protein -occludin, claudin and junctional adhesion molecules (JAMs)- and a cytoplasmic 'plaque' consisting of many different proteins that form large complexes. These are proposed to be involved in junction assembly, barrier regulation, cell polarity, gene transcription, and other pathways.

## Related pathways
* Adherens junction; Regulation of actin cytoskeleton

## References
* Zihni C et al. Tight junctions: from simple barriers to multifunctional molecular gates. Nat Rev Mol Cell Biol 17:564-80 (2016) doi:10.1038/nrm.2016.80
* Martin-Belmonte F and Perez-Moreno M. Epithelial cell polarity, stem cells and cancer. Nat Rev Cancer 12:23-38 (2011) doi:10.1038/nrc3169
* Weber C et al. The role of junctional adhesion molecules in vascular inflammation. Nat Rev Immunol 7:467-77 (2007) doi:10.1038/nri2096
* Miyoshi J and Takai Y. Molecular perspective on tight-junction assembly and epithelial polarity. Adv Drug Deliv Rev 57:815-55 (2005) doi:10.1016/j.addr.2005.01.008
* Mertens AE et al. Tiam1 takes PARt in cell polarity. Trends Cell Biol 16:308-16 (2006) doi:10.1016/j.tcb.2006.04.001
* Shin K et al. Tight junctions and cell polarity. Annu Rev Cell Dev Biol 22:207-35 (2006) doi:10.1146/annurev.cellbio.22.010305.104219
* Kooistra MR et al. Rap1: a key regulator in cell-cell junction formation. J Cell Sci 120:17-22 (2007) doi:10.1242/jcs.03306
* Gonzalez-Mariscal L et al. Crosstalk of tight junction components with signaling pathways. Biochim Biophys Acta 1778:729-56 (2008) doi:10.1016/j.bbamem.2007.08.018
* Assemat E et al. Polarity complex proteins. Biochim Biophys Acta 1778:614-30 (2008) doi:10.1016/j.bbamem.2007.08.029
* Iden S and Collard JG. Crosstalk between small GTPases and polarity proteins in cell polarization. Nat Rev Mol Cell Biol 9:846-59 (2008) doi:10.1038/nrm2521
* Rosse C et al. PKC and the control of localized signal dynamics. Nat Rev Mol Cell Biol 11:103-12 (2010) doi:10.1038/nrm2847
* Terry S et al. Rho signaling and tight junction functions. Physiology (Bethesda) 25:16-26 (2010) doi:10.1152/physiol.00034.2009
* Russ PK et al. Bves modulates tight junction associated signaling. PLoS One 6:e14563 (2011) doi:10.1371/journal.pone.0014563
* Citi S et al. Regulation of small GTPases at epithelial cell-cell junctions. Mol Membr Biol 28:427-44 (2011) doi:10.3109/09687688.2011.603101
* Lickert H and Van Campenhout CA. Evolution of the Discs large gene family provides new insights into the establishment of apical epithelial polarity and the etiology of mental retardation. Commun Integr Biol 5:287-90 (2012) doi:10.4161/cib.19792
* Spadaro D et al. The control of gene expression and cell proliferation by the epithelial apical junctional complex. Essays Biochem 53:83-93 (2012) doi:10.1042/bse0530083
* Moleirinho S et al. The Angiomotins--from discovery to function. FEBS Lett 588:2693-703 (2014) doi:10.1016/j.febslet.2014.02.006
* Rodriguez-Boulan E and Macara IG. Organization and execution of the epithelial polarity programme. Nat Rev Mol Cell Biol 15:225-42 (2014) doi:10.1038/nrm3775
* Gonzalez-Mariscal L et al. Tight junctions and the regulation of gene expression. Semin Cell Dev Biol 36:213-23 (2014) doi:10.1016/j.semcdb.2014.08.009
* Mack NA and Georgiou M. The interdependence of the Rho GTPases and apicobasal cell polarity. Small GTPases 5:10 (2014) doi:10.4161/21541248.2014.973768
* Citi S et al. Epithelial junctions and Rho family GTPases: the zonular signalosome. Small GTPases 5:1-15 (2014) doi:10.4161/21541248.2014.973760
* Zihni C and Terry SJ. RhoGTPase signalling at epithelial tight junctions: Bridging the GAP between polarity and cancer. Int J Biochem Cell Biol 64:120-5 (2015) doi:10.1016/j.biocel.2015.02.020
* Nakano A and Takashima S. LKB1 and AMP-activated protein kinase: regulators of cell polarity. Genes Cells 17:737-47 (2012) doi:10.1111/j.1365-2443.2012.01629.x
* Patrie KM et al. Interaction of two actin-binding proteins, synaptopodin and alpha-actinin-4, with the tight junction protein MAGI-1. J Biol Chem 277:30183-90 (2002) doi:10.1074/jbc.M203072200
* Yamamura R et al. The interaction of JRAB/MICAL-L2 with Rab8 and Rab13 coordinates the assembly of tight junctions and adherens junctions. Mol Biol Cell 19:971-83 (2008) doi:10.1091/mbc.E07-06-0551
* Monteiro AC et al. JAM-A associates with ZO-2, afadin, and PDZ-GEF1 to activate Rap2c and regulate epithelial barrier function. Mol Biol Cell 24:2849-60 (2013) doi:10.1091/mbc.E13-06-0298
